RNA processing > pre-mRNA splicing > U2-type-intron-specific major spliceosome > U5 small nuclear ribonucleoprotein particle (snRNP) > protein factor (PRPF6/PRP1/STA1)
Physcomitrium patens, MapMan bin assignment (PLAZA 5.0)

Identifier: 16.2.1.4.5
Parent bin: RNA processing > pre-mRNA splicing > U2-type-intron-specific major spliceosome > U5 small nuclear ribonucleoprotein particle (snRNP)

Genes assigned to this bin (2):
- LOC112276960 (protein STABILIZED1)
- LOC112285863 (protein STABILIZED1)
